Protoheme degradation in Pavo cristatus

Class: Porphyrin-containing compound metabolism. Proteins placed by automatic annotation (unreviewed entries).

Member: biliverdin reductase (EC 1.3.1.24). Genes: ENSPSTG00000016517.1 (A0A8C9FXC9)
  (4Z,15Z)-bilirubin IXalpha + NADP(+) = biliverdin IXalpha + NADPH + H(+) [RHEA:15793]
  (4Z,15Z)-bilirubin IXalpha + NAD(+) = biliverdin IXalpha + NADH + H(+) [RHEA:15797]
